A KEGG organism pathway
Organism: Pradoshia sp. D12 (Prokaryotes > Bacteria > Bacilli > Pradoshia)
Projected from a reference pathway through KEGG orthologs, so not all of it need apply to this organism.

Reactions:
* 2-Oxo-3-hydroxy-4-phosphobutanoate <=> O-Phospho-4-hydroxy-L-threonine. O-Phospho-4-hydroxy-L-threonine + 2-Oxoglutarate <=> 2-Oxo-3-hydroxy-4-phosphobutanoate + L-Glutamate (R05085, EC 2.6.1.52). Catalysed by phosphoserine aminotransferase: serC (F7984_04125).
* O-Phospho-4-hydroxy-L-threonine => 4-Hydroxy-L-threonine. O-Phospho-4-hydroxy-L-threonine + H2O <=> 4-Hydroxy-L-threonine + Orthophosphate (R05086, EC 4.2.3.1). Catalysed by threonine synthase: F7984_09755, F7984_16390.
* Pyridoxal => Pyridoxal phosphate. ATP + Pyridoxal <=> ADP + Pyridoxal phosphate (R00174, EC 2.7.1.35). Catalysed by pyridoxine kinase: pdxK (F7984_18320).
* Pyridoxine => Pyridoxine phosphate. ATP + Pyridoxine <=> ADP + Pyridoxine phosphate (R01909, EC 2.7.1.35). Catalysed by pyridoxine kinase: pdxK.
* Pyridoxamine => Pyridoxamine phosphate. ATP + Pyridoxamine <=> ADP + Pyridoxamine phosphate (R02493, EC 2.7.1.35). Catalysed by pyridoxine kinase: pdxK.

Name of this pathway: Vitamin B6 metabolism - Pradoshia sp. D12
KEGG pathway prd00750
Class: Metabolism > Metabolism of cofactors and vitamins
